N-acetylneuraminate degradation in Brachybacterium muris UCD-AY4

Class: Amino-sugar metabolism. Proteins placed by automatic annotation (unreviewed entries).

Sub-pathway: D-fructose 6-phosphate from N-acetylneuraminate
Step 5 of 5: glucosamine-6-phosphate deaminase (EC 3.5.99.6). Genes: nagB (D641_0112400, A0A022KRJ4)
  alpha-D-glucosamine 6-phosphate + H2O = beta-D-fructose 6-phosphate + NH4(+) [RHEA:12172]
